Photosynthesis > photophosphorylation > chlororespiration > NADH dehydrogenase-like (NDH) complex > subcomplex A > component NdhN
Cenchrus purpureus, MapMan bin assignment (PLAZA 5.0)

Identifier: 1.1.8.1.2.7
Parent bin: Photosynthesis > photophosphorylation > chlororespiration > NADH dehydrogenase-like (NDH) complex > subcomplex A

Genes assigned to this bin (2):
- GWHGAORA045674
- GWHGAORA030698
